Pantothenate and CoA biosynthesis - Actinomyces israelii
KEGG pathway air00770
Organism: Actinomyces israelii (Prokaryotes > Bacteria > Actinomycetota > Actinomyces)
Genes are placed on KEGG's reference pathway by orthology. The organism may not use every step.
Class: Metabolism > Metabolism of cofactors and vitamins

Coenzyme A biosynthesis, pantothenate => CoA (module M00120, complete in this genome)
(1) Pantothenate => D-4'-Phosphopantothenate. ATP + Pantothenate <=> ADP + D-4'-Phosphopantothenate (R03018, EC 2.7.1.33). Catalysed by type I pantothenate kinase: coaA (NCTC12972_01399).
(2) D-4'-Phosphopantothenate => (R)-4'-Phosphopantothenoyl-L-cysteine. CTP + D-4'-Phosphopantothenate + L-Cysteine <=> CMP + Diphosphate + (R)-4'-Phosphopantothenoyl-L-cysteine (R04231, EC 6.3.2.5). Catalysed by phosphopantothenoylcysteine decarboxylase / phosphopantothenate---cysteine ligase: coaBC (NCTC12972_00809).
(3) (R)-4'-Phosphopantothenoyl-L-cysteine => Pantetheine 4'-phosphate. (R)-4'-Phosphopantothenoyl-L-cysteine <=> Pantetheine 4'-phosphate + CO2 (R03269, EC 4.1.1.36). Catalysed by phosphopantothenoylcysteine decarboxylase / phosphopantothenate---cysteine ligase: coaBC.
(4) Pantetheine 4'-phosphate <=> Dephospho-CoA. ATP + Pantetheine 4'-phosphate <=> Diphosphate + Dephospho-CoA (R03035, EC 2.7.7.3). Catalysed by pantetheine-phosphate adenylyltransferase: coaD (NCTC12972_01110).
(5) Dephospho-CoA => CoA. ATP + Dephospho-CoA <=> ADP + CoA (R00130, EC 2.7.1.24). Catalysed by dephospho-CoA kinase: coaE (NCTC12972_00905).

Pantothenate biosynthesis, valine/L-aspartate => pantothenate (module M00119, complete in this genome)
(1) L-Valine <=> 3-Methyl-2-oxobutanoic acid. L-Valine + 2-Oxoglutarate <=> 3-Methyl-2-oxobutanoic acid + L-Glutamate (R01214, EC 2.6.1.42). Catalysed by branched-chain amino acid aminotransferase: ilvE (NCTC12972_00413).
(2) 3-Methyl-2-oxobutanoic acid => 2-Dehydropantoate. 5,10-Methylenetetrahydrofolate + 3-Methyl-2-oxobutanoic acid + H2O <=> Tetrahydrofolate + 2-Dehydropantoate (R01226, EC 2.1.2.11). Catalysed by 3-methyl-2-oxobutanoate hydroxymethyltransferase: panB (NCTC12972_00722).
(3) 2-Dehydropantoate <=> (R)-Pantoate. Reaction R02472. No gene is listed for this step.
(4) New starting compound: L-Aspartate => beta-Alanine. L-Aspartate <=> beta-Alanine + CO2 (R00489, EC 4.1.1.11). Catalysed by aspartate 1-decarboxylase: panD (NCTC12972_01533).
(5) (R)-Pantoate + beta-Alanine => Pantothenate. ATP + (R)-Pantoate + beta-Alanine <=> AMP + Diphosphate + Pantothenate (R02473, EC 6.3.2.1). Catalysed by pantoate--beta-alanine ligase: panC (NCTC12972_01534).

Further reactions
* CoA + Apo-[acyl-carrier protein] => Acyl-carrier protein + Adenosine 3',5'-bisphosphate. CoA + Apo-[acyl-carrier protein] <=> Adenosine 3',5'-bisphosphate + Acyl-carrier protein (R01625, EC 2.7.8.7). Catalysed by holo-[acyl-carrier protein] synthase: acpS_1 (NCTC12972_00820), acpS_2 (NCTC12972_01397).
* Pyruvate => (S)-2-Acetolactate. (S)-2-Acetolactate + CO2 <=> 2 Pyruvate (R00226, EC 2.2.1.6). Catalysed by acetolactate synthase I/II/III large subunit: ilvB1 (NCTC12972_00405); acetolactate synthase I/III small subunit: ilvH (NCTC12972_00406).
* (S)-2-Acetolactate => (R)-2,3-Dihydroxy-3-methylbutanoate. (R)-2,3-Dihydroxy-3-methylbutanoate + NADP+ <=> (S)-2-Acetolactate + NADPH + H+ (R04439, EC 1.1.1.86). Catalysed by ketol-acid reductoisomerase: ilvC (NCTC12972_00407).
* (R)-2,3-Dihydroxy-3-methylbutanoate => 3-Methyl-2-oxobutanoic acid. (R)-2,3-Dihydroxy-3-methylbutanoate <=> 3-Methyl-2-oxobutanoic acid + H2O (R04441, EC 4.2.1.9). Catalysed by dihydroxy-acid dehydratase: ilvD (NCTC12972_00044).
* Pantetheine => Pantetheine 4'-phosphate. ATP + Pantetheine <=> ADP + Pantetheine 4'-phosphate (R02971, EC 2.7.1.33). Catalysed by type I pantothenate kinase: coaA.
* N-((R)-Pantothenoyl)-L-cysteine => (R)-4'-Phosphopantothenoyl-L-cysteine. ATP + N-((R)-Pantothenoyl)-L-cysteine <=> ADP + (R)-4'-Phosphopantothenoyl-L-cysteine (R04391, EC 2.7.1.33). Catalysed by type I pantothenate kinase: coaA.

Modules complete in this genome
* Valine/isoleucine biosynthesis, pyruvate => valine / 2-oxobutanoate => isoleucine (M00019)
* Pantothenate biosynthesis, valine/L-aspartate => pantothenate (M00119)
* Coenzyme A biosynthesis, pantothenate => CoA (M00120)
